Multi-process regulation > calcium-dependent signalling > SnRK2-interacting calcium sensor activities > SRC1-clade calcium sensor
Erigeron canadensis, MapMan bin assignment (PLAZA 5.0)

Identifier: 27.7.3.3
Parent bin: Multi-process regulation > calcium-dependent signalling > SnRK2-interacting calcium sensor activities

Genes assigned to this bin (4):
- ECA234G3020
- ECA236G1656
- ECA236G2154
- ECA236G3146
